Organism: Papaver somniferum. Proteins placed by automatic annotation (unreviewed entries).

Member: diacylglycerol O-acyltransferase (EC 2.3.1.20). Genes: C5167_009041 (A0A4Y7K072)
  an acyl-CoA + a 1,2-diacyl-sn-glycerol = a triacyl-sn-glycerol + CoA [RHEA:10868]
Member: diacylglycerol O-acyltransferase (EC 2.3.1.20); long-chain-alcohol O-fatty-acyltransferase (EC 2.3.1.75). Genes: C5167_037141 (A0A4Y7I5K4), C5167_037903 (A0A4Y7I7N8), C5167_038574 (A0A4Y7I9L4), C5167_039914 (A0A4Y7IDI6), C5167_038650 (A0A4Y7IE60), C5167_039484 (A0A4Y7IER2), C5167_017861 (A0A4Y7INP9), C5167_021106 (A0A4Y7IYV5), C5167_015651 (A0A4Y7J7L6), C5167_004309 (A0A4Y7J961), C5167_024675 (A0A4Y7JP92), C5167_009747 (A0A4Y7JZS2), C5167_011020 (A0A4Y7K1U6), C5167_010946 (A0A4Y7K2W1), C5167_011033 (A0A4Y7K4R7), C5167_011034 (A0A4Y7K544), C5167_011035 (A0A4Y7K5Y4), C5167_031706 (A0A4Y7K8R6), C5167_034203 (A0A4Y7KFN8), C5167_035282 (A0A4Y7KJ64), C5167_048089 (A0A4Y7KJU4), C5167_042367 (A0A4Y7L2L7), C5167_042368 (A0A4Y7L5Y7), C5167_044483 (A0A4Y7LBM3)
  an acyl-CoA + a 1,2-diacyl-sn-glycerol = a triacyl-sn-glycerol + CoA [RHEA:10868]
  a long chain fatty alcohol + a fatty acyl-CoA = a long-chain alcohol wax ester + CoA [RHEA:38443]
Other members. Genes: C5167_018097 (A0A4Y7IPD3), C5167_021338 (A0A4Y7IYY1), C5167_031730 (A0A4Y7K6F0), C5167_044475 (A0A4Y7LC91)

Pathway: triacylglycerol biosynthesis (glycerolipid metabolism) in Papaver somniferum.
